Organism: Halogeometricum borinquense DSM 11551, genome GCF_000172995.2 (Euryarchaeota); 6 of 7 orthologous groups of one pathway present.

- SsuD, Pyrimidine monooxygenase RutA (COG2141; EC 1.14.99.46): HBOR_RS02570 (WP_006055300.1, 357 aa), HBOR_RS14445 (WP_006056102.1, 418 aa), HBOR_RS16940 (WP_006054582.1, 333 aa)
  (1) uracil + FMNH2 + NADH + O2 = (Z)-3-ureidoacrylate + FMN + NAD(+) + H2O + H(+). (2) thymine + FMNH2 + NADH + O2 = (Z)-2-methylureidoacrylate + FMN + NAD(+) + H2O + H(+)
- PncA, Ureidoacrylate amidohydrolase (COG1335; EC 3.5.1.110): HBOR_RS01930 (WP_006055428.1, 191 aa), HBOR_RS03565 (WP_006055094.1, 195 aa), HBOR_RS17865 (WP_006053466.1, 210 aa), HBOR_RS17875 (WP_006053468.1, 213 aa)
  (1) (Z)-3-ureidoacrylate + H2O + H(+) = (Z)-3-aminoacrylate + NH4(+) + CO2. (2) (Z)-2-methylureidoacrylate + H2O + H(+) = (Z)-2-methylaminoacrylate + NH4(+) + CO2
- RidA, Enamine deaminase RidA (COG0251; EC 3.5.99.10): HBOR_RS13215 (WP_006056261.1, 126 aa), HBOR_RS13735 (WP_006053540.1, 71 aa), HBOR_RS16085 (WP_006054762.1, 125 aa), HBOR_RS18215 (WP_006053349.1, 124 aa)
  (1) 2-iminobutanoate + H2O = 2-oxobutanoate + NH4(+). (2) 2-iminopropanoate + H2O = pyruvate + NH4(+)
- NfnB, Malonic semialdehyde reductase (COG0778; EC 1.1.1.298): HBOR_RS03840 (WP_006053618.1, 232 aa)
  3-hydroxypropanoate + NADP(+) = 3-oxopropanoate + NADPH + H(+)
- RutF, NADH-flavin reductase (COG1853; EC 1.5.1.42): HBOR_RS08775 (WP_006054929.1, 194 aa)
  FMNH2 + NAD(+) = FMN + NADH + 2 H(+)
- UraA, Xanthine/uracil permease (COG2233): HBOR_RS09710 (WP_006056965.1, 526 aa)
Not found in this genome: YdfG (COG4221)

Pathway or system: Pyrimidine degradation.
